Organism: Triticum aestivum
Source: MapMan bin assignment (PLAZA 5.0)

N-acetylglutamate synthase (7):
LOC123044397, LOC123052261, LOC123156316, LOC123076318, LOC123150984, LOC123188140, LOC123164033

N-acetylglutamate kinase (6):
LOC123046404 LOC123054249 LOC123127945 LOC123145044 LOC123190136 TraesCS6B03G0798100

N-acetylglutamate-5-phosphate reductase (3):
LOC123086820, LOC123091148, LOC123096152

N2-acetylornithine aminotransferase (3):
LOC123110058, LOC123189760, LOC123180290

Acetyltransferase (3):
LOC123085481, LOC123092565, LOC123097867

N2-acetylornithine deacetylase (3):
LOC123128045, LOC123137826, LOC123145139

MapMan bin: Amino acid metabolism > biosynthesis > glutamate family > glutamate-derived amino acids > ornithine
Identifier: 4.1.1.1.1
Parent bin: Amino acid metabolism > biosynthesis > glutamate family > glutamate-derived amino acids
Child terms with annotated genes: Amino acid metabolism > biosynthesis > glutamate family > glutamate-derived amino acids > ornithine > N-acetylglutamate synthase (7); Amino acid metabolism > biosynthesis > glutamate family > glutamate-derived amino acids > ornithine > N-acetylglutamate kinase (6); Amino acid metabolism > biosynthesis > glutamate family > glutamate-derived amino acids > ornithine > N-acetylglutamate-5-phosphate reductase (3); Amino acid metabolism > biosynthesis > glutamate family > glutamate-derived amino acids > ornithine > N2-acetylornithine aminotransferase (3); Amino acid metabolism > biosynthesis > glutamate family > glutamate-derived amino acids > ornithine > N2-acetylornithine:glutamate acetyltransferase (3); Amino acid metabolism > biosynthesis > glutamate family > glutamate-derived amino acids > ornithine > N2-acetylornithine deacetylase (3)
